Pathway: Monobactam biosynthesis - Alysiella crassa
KEGG pathway acrs00261
Organism: Alysiella crassa (Prokaryotes > Bacteria > Betaproteobacteria > Alysiella)
Derived from the reference map by orthology, which does not show that the pathway is active here.
Class: Metabolism > Biosynthesis of other secondary metabolites

Monobactams are beta-lactam antibiotics containing a monocyclic beta-lactam nucleus, which is structurally different from penicillin and cephalosporin core structures with another fused ring. This diagram shows biosynthesis of nocardicin A, a naturally occurring monobactam, via the pentapeptide formed by condensation of L-4-hydroxyphenylglycine (L-pHPG), L-arginine and L-serine. Other naturally occurring monobactams are also shown but the biosynthetic pathway is not yet fully characterized. Sulfazecin and other 3-aminomonobactamic acid derivatives are derived from serine or threonine, and tabtoxinine-beta-lactam is a phytotoxin. Aztreonam, a synthetic monobactam originally isolated as SQ 26,180 from Chromobacterium violaceum, is the first clinically used monobactam.

## Reactions
* L-Aspartate => 4-Phospho-L-aspartate. ATP + L-Aspartate <=> ADP + 4-Phospho-L-aspartate (R00480, EC 2.7.2.4). Catalysed by aspartate kinase: LVJ80_10950.
* Sulfate => Adenylyl sulfate. ATP + Sulfate <=> Diphosphate + Adenylyl sulfate (R00529, EC 2.7.7.4). Catalysed by sulfate adenylyltransferase subunit 1: LVJ80_14400; sulfate adenylyltransferase subunit 2: cysD (LVJ80_14405).
* Pyruvate + L-Aspartate 4-semialdehyde => (2S,4S)-4-Hydroxy-2,3,4,5-tetrahydrodipicolinate. L-Aspartate 4-semialdehyde + Pyruvate <=> (2S,4S)-4-Hydroxy-2,3,4,5-tetrahydrodipicolinate + H2O (R10147, EC 4.3.3.7). Catalysed by 4-hydroxy-tetrahydrodipicolinate synthase: dapA (LVJ80_11150).
* (2S,4S)-4-Hydroxy-2,3,4,5-tetrahydrodipicolinate => 2,3,4,5-Tetrahydrodipicolinate. 2,3,4,5-Tetrahydrodipicolinate + NAD+ + H2O <=> (2S,4S)-4-Hydroxy-2,3,4,5-tetrahydrodipicolinate + NADH + H+ (R04198, EC 1.17.1.8). Catalysed by 4-hydroxy-tetrahydrodipicolinate reductase: dapB (LVJ80_03180).
* (2S,4S)-4-Hydroxy-2,3,4,5-tetrahydrodipicolinate => 2,3,4,5-Tetrahydrodipicolinate. 2,3,4,5-Tetrahydrodipicolinate + NADP+ + H2O <=> (2S,4S)-4-Hydroxy-2,3,4,5-tetrahydrodipicolinate + NADPH + H+ (R04199, EC 1.17.1.8). Catalysed by 4-hydroxy-tetrahydrodipicolinate reductase: dapB.

## Other genes on the map
* asd (LVJ80_03755): aspartate-semialdehyde dehydrogenase [K00133; EC 1.2.1.11]
